Phosphatidylcholine biosynthesis in Choiromyces venosus 120613-1

Class: Phospholipid metabolism. Proteins placed by automatic annotation (unreviewed entries).

Member: phosphatidylethanolamine N-methyltransferase (EC 2.1.1.17). Genes: L873DRAFT_1754706 (A0A3N4J004)
  a 1,2-diacyl-sn-glycero-3-phosphoethanolamine + S-adenosyl-L-methionine = a 1,2-diacyl-sn-glycero-3-phospho-N-methylethanolamine + S-adenosyl-L-homocysteine + H(+) [RHEA:11164]
Member: phosphatidyl-N-methylethanolamine N-methyltransferase (EC 2.1.1.71). Genes: L873DRAFT_1810514 (A0A3N4JJ41)
  a 1,2-diacyl-sn-glycero-3-phospho-N-methylethanolamine + S-adenosyl-L-methionine = a 1,2-diacyl-sn-glycero-3-phospho-N,N-dimethylethanolamine + S-adenosyl-L-homocysteine + H(+) [RHEA:32735]
  a 1,2-diacyl-sn-glycero-3-phospho-N,N-dimethylethanolamine + S-adenosyl-L-methionine = a 1,2-diacyl-sn-glycero-3-phosphocholine + S-adenosyl-L-homocysteine + H(+) [RHEA:32739]
